XMP biosynthesis via de novo pathway in Acinetobacter stercoris

Class: Purine metabolism. Proteins placed by automatic annotation (unreviewed entries).

Sub-pathway: XMP from IMP
Step 1 of 1: IMP dehydrogenase (EC 1.1.1.205). Genes: guaB (KPC_1787, A0A2U3MZ69)
  IMP + NAD(+) + H2O = XMP + NADH + H(+) [RHEA:11708]
